293424.7 (emmamglass/bacterialvaginosis_interactions): Pantothenate and CoA biosynthesis
Organism: uncultured Gardnerella sp.
7 reactions and 4 genes.
The model file names no subsystems; reactions are grouped by the subsystem or pathway that their identifiers have in BiGG, VMH, KEGG or MetaCyc, so a group may be only a fragment of its pathway.
Gene identifiers with a prefix, such as gvg:HMPREF0421_20896, appear to be sequence matches in KEGG and can belong to other species.

1. Acetolactate Synthase, EC 2.2.1.6
   2 Pyruvate + H+ => ALCTT + CO2  (cytosol)
   Genes: gvg:HMPREF0421_20896

2. ATP:pantothenate 4'-phosphotransferase, EC 2.7.1.33, 2.7.1.34
   Pantetheine + ATP <=> Phosphopantetheine + ADP + H+  (cytosol)
   Genes: gvh:HMPREF9231_0649

3. Pantetheine-Phosphate Adenylyltransferase, EC 2.7.7.3
   Phosphopantetheine + ATP => PPi + Dephospho-CoA  (cytosol)
   Genes: gvh:HMPREF9231_0402

4. Dephospho-Coa Kinase, EC 2.7.1.24
   Dephospho-CoA + ATP => ADP + CoA + H+  (cytosol)
   Genes: gvg:HMPREF0421_20978

5. ATP:pantothenate 4'-phosphotransferase, EC 2.7.1.33
   N-Pantothenoylcysteine + ATP <=> (R)-4'-Phosphopantothenoyl-L-cysteine + ADP + H+  (cytosol)
   Genes: gvh:HMPREF9231_0649

6. (R)-pantetheine amidohydrolase, EC 3.5.1.92
   H2O + Pantetheine <=> Cysteamine + PAN  (cytosol)

7. ATP:pantothenate 4'-phosphotransferase, EC 2.7.1.33
   PAN + ATP <=> 4-phosphopantothenate + ADP + H+  (cytosol)
   Genes: gvh:HMPREF9231_0649

Genes: gvg:HMPREF0421_20978, gvh:HMPREF9231_0402, gvg:HMPREF0421_20896, gvh:HMPREF9231_0649